RNA processing > pre-RNA splicing > spliceosome-associated non-snRNP MOS4-associated complex (MAC) > associated components > component MAC7
Beta vulgaris subsp. vulgaris, MapMan bin assignment (MapMan store resource 534)

Identifier: 16.1.3.2.3
Parent bin: RNA processing > pre-RNA splicing > spliceosome-associated non-snRNP MOS4-associated complex (MAC) > associated components

Genes assigned to this bin (1):
- bv2_041080_yeyn
